Erythritol degradation in Jannaschia seohaensis

Class: Carbohydrate metabolism. Proteins placed by automatic annotation (unreviewed entries).

Member: L-erythrulose-1-phosphate isomerase (EC 5.3.1.33). Genes: tpiA (BCF38_11764, A0A2Y9C3C7)
  L-erythrulose 1-phosphate = D-erythrulose 4-phosphate [RHEA:49588]
